Plant reproduction > seed germination > seed dormancy
Solanum tuberosum, MapMan bin assignment (Mercator4 v7, UniTato)

Identifier: 28.6.1
Parent bin: Plant reproduction > seed germination
Child terms with annotated genes: 28 > 6 > 1 > 2 (2); Plant reproduction > seed germination > seed dormancy > regulatory protein *(DOG1) (8)

28 > 6 > 1 > 2 (2):
- Soltu.DM.03G013170
- Soltu.DM.03G013180

Plant reproduction > seed germination > seed dormancy > regulatory protein *(DOG1) (8):
Soltu.DM.02G015790 Soltu.DM.03G001410 Soltu.DM.03G001730 Soltu.DM.05G027130 Soltu.DM.03G001540 Soltu.DM.12G030130 Soltu.DM.02G015780 Soltu.DM.02G015800
